# Valine, leucine and isoleucine biosynthesis - Bosea vaviloviae
KEGG pathway bvv00290
Organism: Bosea vaviloviae (Prokaryotes > Bacteria > Alphaproteobacteria > Allobosea)
Derived from the reference map by orthology, which does not show that the pathway is active here.
Class: Metabolism > Amino acid metabolism

## Valine/isoleucine biosynthesis, pyruvate => valine / 2-oxobutanoate => isoleucine (module M00019, complete in this genome)
1) Pyruvate => (S)-2-Acetolactate. (S)-2-Acetolactate + CO2 <=> 2 Pyruvate (R00226, EC 2.2.1.6). Catalysed by acetolactate synthase I/II/III large subunit: BHK69_30365, BHK69_30450, BHK69_10085, BHK69_10120, BHK69_10270, BHK69_24855, BHK69_03190; acetolactate synthase I/III small subunit: BHK69_24840.
2) (S)-2-Acetolactate <=> 3-Hydroxy-3-methyl-2-oxobutanoic acid (R05071, EC 1.1.1.86). Catalysed by ketol-acid reductoisomerase: BHK69_24800.
3) 3-Hydroxy-3-methyl-2-oxobutanoic acid <=> (R)-2,3-Dihydroxy-3-methylbutanoate. (R)-2,3-Dihydroxy-3-methylbutanoate + NADP+ <=> 3-Hydroxy-3-methyl-2-oxobutanoic acid + NADPH + H+ (R04440, EC 1.1.1.86). Catalysed by ketol-acid reductoisomerase: BHK69_24800.
  Alternative to steps 2-3: (S)-2-Acetolactate => (R)-2,3-Dihydroxy-3-methylbutanoate. (R)-2,3-Dihydroxy-3-methylbutanoate + NADP+ <=> (S)-2-Acetolactate + NADPH + H+ (R04439, EC 1.1.1.86). Catalysed by ketol-acid reductoisomerase: BHK69_24800.
4) (R)-2,3-Dihydroxy-3-methylbutanoate => 3-Methyl-2-oxobutanoic acid. (R)-2,3-Dihydroxy-3-methylbutanoate <=> 3-Methyl-2-oxobutanoic acid + H2O (R04441, EC 4.2.1.9). Catalysed by dihydroxy-acid dehydratase: BHK69_21405, BHK69_13735.
5) 3-Methyl-2-oxobutanoic acid => L-Valine. L-Valine + 2-Oxoglutarate <=> 3-Methyl-2-oxobutanoic acid + L-Glutamate (R01214, EC 2.6.1.42). Catalysed by branched-chain amino acid aminotransferase: BHK69_26780, BHK69_11560.
6) New starting compound: 2-Oxobutanoate => (S)-2-Aceto-2-hydroxybutanoate. Pyruvate + 2-Oxobutanoate <=> (S)-2-Aceto-2-hydroxybutanoate + CO2 (R08648, EC 2.2.1.6). Catalysed by acetolactate synthase I/II/III large subunit: BHK69_30365, BHK69_30450, BHK69_10085, BHK69_10120, BHK69_10270, BHK69_24855, BHK69_03190; acetolactate synthase I/III small subunit: BHK69_24840.
7) (S)-2-Aceto-2-hydroxybutanoate <=> (R)-3-Hydroxy-3-methyl-2-oxopentanoate (R05069, EC 1.1.1.86). Catalysed by ketol-acid reductoisomerase: BHK69_24800.
8) (R)-3-Hydroxy-3-methyl-2-oxopentanoate <=> (R)-2,3-Dihydroxy-3-methylpentanoate. (R)-2,3-Dihydroxy-3-methylpentanoate + NADP+ <=> (R)-3-Hydroxy-3-methyl-2-oxopentanoate + NADPH + H+ (R05068, EC 1.1.1.86). Catalysed by ketol-acid reductoisomerase: BHK69_24800.
9) (R)-2,3-Dihydroxy-3-methylpentanoate => (S)-3-Methyl-2-oxopentanoic acid. (R)-2,3-Dihydroxy-3-methylpentanoate <=> (S)-3-Methyl-2-oxopentanoic acid + H2O (R05070, EC 4.2.1.9). Catalysed by dihydroxy-acid dehydratase: BHK69_21405, BHK69_13735.
10) (S)-3-Methyl-2-oxopentanoic acid => L-Isoleucine. L-Isoleucine + 2-Oxoglutarate <=> (S)-3-Methyl-2-oxopentanoic acid + L-Glutamate (R02199, EC 2.6.1.42). Catalysed by branched-chain amino acid aminotransferase: BHK69_26780, BHK69_11560.

## Leucine biosynthesis, 2-oxoisovalerate => 2-oxoisocaproate (module M00432, complete in this genome)
1) 3-Methyl-2-oxobutanoic acid + Acetyl-CoA => alpha-Isopropylmalate. alpha-Isopropylmalate + CoA <=> Acetyl-CoA + 3-Methyl-2-oxobutanoic acid + H2O (R01213, EC 2.3.3.13). Catalysed by 2-isopropylmalate synthase: BHK69_15735, BHK69_24715.
2) alpha-Isopropylmalate <=> (2R,3S)-3-Isopropylmalate. alpha-Isopropylmalate <=> 2-Isopropylmaleate + H2O (R03968, EC 4.2.1.33). Catalysed by 3-isopropylmalate/(R)-2-methylmalate dehydratase large subunit: BHK69_26510, BHK69_28850; 3-isopropylmalate/(R)-2-methylmalate dehydratase small subunit: BHK69_26540, BHK69_28845. Then: (2R,3S)-3-Isopropylmalate <=> 2-Isopropylmaleate + H2O (R04001, EC 4.2.1.33). Catalysed by 3-isopropylmalate/(R)-2-methylmalate dehydratase large subunit: BHK69_26510, BHK69_28850; 3-isopropylmalate/(R)-2-methylmalate dehydratase small subunit: BHK69_26540, BHK69_28845.
3) (2R,3S)-3-Isopropylmalate => 4-Methyl-2-oxopentanoate. (2R,3S)-3-Isopropylmalate + NAD+ <=> (2S)-2-Isopropyl-3-oxosuccinate + NADH + H+ (R04426, EC 1.1.1.85). Catalysed by 3-isopropylmalate dehydrogenase: BHK69_26290, BHK69_00020. Then: 4-Methyl-2-oxopentanoate + CO2 <=> (2S)-2-Isopropyl-3-oxosuccinate (R01652). Non-enzymatic.

## Isoleucine biosynthesis, pyruvate => 2-oxobutanoate (module M00535, partly present)
1) Pyruvate => (R)-2-Methylmalate. Reaction R07399. No gene is listed for this step.
2) (R)-2-Methylmalate => 2-Methylmaleate. (R)-2-Methylmalate <=> 2-Methylmaleate + H2O (R03896, EC 4.2.1.35). Catalysed by 3-isopropylmalate/(R)-2-methylmalate dehydratase large subunit: BHK69_26510, BHK69_28850; 3-isopropylmalate/(R)-2-methylmalate dehydratase small subunit: BHK69_26540, BHK69_28845.
3) 2-Methylmaleate => D-erythro-3-Methylmalate. 2-Methylmaleate + H2O <=> D-erythro-3-Methylmalate (R03898, EC 4.2.1.35). Catalysed by 3-isopropylmalate/(R)-2-methylmalate dehydratase large subunit: BHK69_26510, BHK69_28850; 3-isopropylmalate/(R)-2-methylmalate dehydratase small subunit: BHK69_26540, BHK69_28845.
4) D-erythro-3-Methylmalate => 2-Oxobutanoate. 2-Oxobutanoate + CO2 + NADH + H+ <=> D-erythro-3-Methylmalate + NAD+ (R00994, EC 1.1.1.85). Catalysed by 3-isopropylmalate dehydrogenase: BHK69_26290, BHK69_00020.

## Further reactions
  L-Threonine => 2-Oxobutanoate. L-Threonine <=> 2-Oxobutanoate + Ammonia (R00996, EC 4.3.1.19). Catalysed by threonine dehydratase: BHK69_16845, BHK69_04055, BHK69_22755, BHK69_14655, BHK69_10495.
  L-Leucine <=> 4-Methyl-2-oxopentanoate. L-Leucine + 2-Oxoglutarate <=> 4-Methyl-2-oxopentanoate + L-Glutamate (R01090, EC 2.6.1.42). Catalysed by branched-chain amino acid aminotransferase: BHK69_26780, BHK69_11560.

## Modules complete in this genome
  Valine/isoleucine biosynthesis, pyruvate => valine / 2-oxobutanoate => isoleucine (M00019)
  Isoleucine biosynthesis, threonine => 2-oxobutanoate => isoleucine (M00570)
  Leucine biosynthesis, 2-oxoisovalerate => 2-oxoisocaproate (M00432)
